Fatty acids biosynthesis in Halarchaeum sp. CBA1220

Genome GCF_003721175.2 (Euryarchaeota); 4 of 15 orthologous groups present.

- FabG, 3-oxoacyl-[acyl-carrier-protein] reductase (COG1028; EC 1.1.1.100): EFA46_RS01680 (WP_123075360.1, 219 aa), EFA46_RS02975 (WP_123074902.1, 262 aa), EFA46_RS05130 (WP_123074324.1, 246 aa), EFA46_RS05495 (WP_123074259.1, 255 aa), EFA46_RS05605 (WP_123074238.1, 260 aa), EFA46_RS08940 (WP_123076553.1, 263 aa), EFA46_RS09775 (WP_123076264.1, 258 aa), EFA46_RS10725 (WP_123078280.1, 258 aa), EFA46_RS11015 (WP_123078380.1, 256 aa), EFA46_RS11410 (WP_123077546.1, 275 aa), EFA46_RS14020 (WP_123078581.1, 251 aa), EFA46_RS14755 (WP_123078808.1, 253 aa)
  a (3R)-hydroxyacyl-[ACP] + NADP(+) = a 3-oxoacyl-[ACP] + NADPH + H(+)
- PaaJ, Acetyl-CoA acetyltransferase (COG0183; EC 2.3.1.9): EFA46_RS06850 (WP_123074011.1, 388 aa), EFA46_RS10060 (WP_123077371.1, 384 aa)
  2 acetyl-CoA = acetoacetyl-CoA + CoA
- FadB, 3-hydroxyacyl-CoA dehydrogenase (COG1250; EC 1.1.1.35): EFA46_RS00390 (WP_123075838.1, 656 aa)
  a (3S)-3-hydroxyacyl-CoA + NAD(+) = a 3-oxoacyl-CoA + NADH + H(+)
- CaiD, Enoyl-CoA hydratase/carnithine racemase (COG1024; EC 4.2.1.17;EC 4.2.1.149): EFA46_RS00390 (WP_123075838.1, 656 aa), EFA46_RS06515 (WP_123074073.1, 256 aa)
  (1) a 4-saturated-(3S)-3-hydroxyacyl-CoA = a (3E)-enoyl-CoA + H2O. (2) a (3S)-3-hydroxyacyl-CoA = a (2E)-enoyl-CoA + H2O; (R)-carnitinyl-CoA = crotonobetainyl-CoA + H2O
Not found in this genome: AccA (COG0825), AccB (COG0511), AccC (COG0439), AccD (COG0777), FabD (COG0331), FabH (COG0332), FabA (COG0764), FabI (COG0623), FabB (COG0304), CaiA (COG1960), AcpP (COG0236)
